# Protein translocation > chloroplast > inner envelope TIC translocation system > TIC-20 complex > component Tic56

Organism: Solanum lycopersicum
Source: MapMan bin assignment (PLAZA 5.0)

Genes assigned to this bin (2):
- LOC101255724 (protein TIC 56, chloroplastic)
- Solyc09g015470.4

Identifier: 23.1.3.1.4
Parent bin: Protein translocation > chloroplast > inner envelope TIC translocation system > TIC-20 complex
